L-lysine biosynthesis via DAP pathway in Christiangramia fulva

Class: Amino-acid biosynthesis. Proteins placed by automatic annotation (unreviewed entries).

Sub-pathway: (S)-tetrahydrodipicolinate from L-aspartate
Step 1 of 4: aspartate kinase (EC 2.7.2.4). Genes: C7S20_14235 (A0A2R3Z7Y0), C7S20_04355 (A0A2R3ZAK9)
  L-aspartate + ATP = 4-phospho-L-aspartate + ADP [RHEA:23776]
Step 1 of 4: aspartate kinase (EC 2.7.2.4); homoserine dehydrogenase (EC 1.1.1.3). Genes: C7S20_17290 (A0A2R3Z9L5)
  L-aspartate + ATP = 4-phospho-L-aspartate + ADP [RHEA:23776]
  L-homoserine + NAD(+) = L-aspartate 4-semialdehyde + NADH + H(+) [RHEA:15757]
  L-homoserine + NADP(+) = L-aspartate 4-semialdehyde + NADPH + H(+) [RHEA:15761]
Step 1 of 4: aspartate kinase (EC 2.7.2.4); homoserine dehydrogenase (EC 1.1.1.3). Genes: C7S20_09495 (A0A2R3Z5I5)
  L-aspartate + ATP = 4-phospho-L-aspartate + ADP [RHEA:23776]
  L-homoserine + NADP(+) = L-aspartate 4-semialdehyde + NADPH + H(+) [RHEA:15761]
  L-homoserine + NAD(+) = L-aspartate 4-semialdehyde + NADH + H(+) [RHEA:15757]
Step 2 of 4: aspartate-semialdehyde dehydrogenase (EC 1.2.1.11). Genes: asd (C7S20_05330, A0A2R3Z3D6)
  L-aspartate 4-semialdehyde + phosphate + NADP(+) = 4-phospho-L-aspartate + NADPH + H(+) [RHEA:24284]
Step 3 of 4: 4-hydroxy-tetrahydrodipicolinate synthase (EC 4.3.3.7). Genes: dapA (C7S20_00520, A0A2R3Z0T4)
  L-aspartate 4-semialdehyde + pyruvate = (2S,4S)-4-hydroxy-2,3,4,5-tetrahydrodipicolinate + H2O + H(+) [RHEA:34171]
Step 4 of 4: 4-hydroxy-tetrahydrodipicolinate reductase (EC 1.17.1.8). Genes: dapB (C7S20_12155, A0A2R3Z6Q8)
  (S)-2,3,4,5-tetrahydrodipicolinate + NADP(+) + H2O = (2S,4S)-4-hydroxy-2,3,4,5-tetrahydrodipicolinate + NADPH + H(+) [RHEA:35331]
  (S)-2,3,4,5-tetrahydrodipicolinate + NAD(+) + H2O = (2S,4S)-4-hydroxy-2,3,4,5-tetrahydrodipicolinate + NADH + H(+) [RHEA:35323]

Sub-pathway: DL-2,6-diaminopimelate from LL-2,6-diaminopimelate
Step 1 of 1: diaminopimelate epimerase (EC 5.1.1.7). Genes: dapF (C7S20_00625, A0A2R3Z0X0)
  (2S,6S)-2,6-diaminopimelate = meso-2,6-diaminopimelate [RHEA:15393]

Sub-pathway: L-lysine from DL-2,6-diaminopimelate
Step 1 of 1: diaminopimelate decarboxylase (EC 4.1.1.20). Genes: lysA (C7S20_11895, A0A2R3Z6I4)
  meso-2,6-diaminopimelate + H(+) = L-lysine + CO2 [RHEA:15101]
